Gluconeogenesis in Aerococcus Group 1 ACS-120-V-Col10a

Genome GCF_000193205.1 (Bacilli); 2 of 6 orthologous groups present.

- FbpC, Fructose-1,6-bisphosphatase (COG3855; EC 3.1.3.11): HMPREF9243_RS01450 (WP_013669020.1, 656 aa)
  beta-D-fructose 1,6-bisphosphate + H2O = beta-D-fructose 6-phosphate + phosphate
- SuhB, Archaeal fructose-1,6-bisphosphatase (COG0483; EC 3.1.3.11): HMPREF9243_RS00555 (WP_013669928.1, 262 aa), HMPREF9243_RS04740 (WP_013669409.1, 264 aa), HMPREF9243_RS07485 (WP_013668848.1, 264 aa)
  beta-D-fructose 1,6-bisphosphate + H2O = beta-D-fructose 6-phosphate + phosphate
Not found in this genome: PpsA (COG0574), PckA (COG1866), PckG (COG1274), Fbp (COG0158)
